A KEGG organism pathway
Organism: Zonotrichia leucophrys gambelii (white-crowned sparrow) (Eukaryotes > Animals > Birds > Passeriformes)
The steps and any description are KEGG's general ones. This genome's genes are matched to them by orthology.
Only part of this genome's gene assignments is listed here.

Interactions and regulation (reference wiring, genes placed by orthology):
Key: -> activation, -| inhibition, => induced expression, =| repressed expression, --- binding, -+- dissociation, ..> indirect effect, -/- lost interaction, ... state change.
TRAF2/TRAF5 ..> CHUK/IKBKB/IKBKG (phosphorylation)
CHUK/IKBKB/IKBKG phosphorylates NFKBIA
the complex of ITGA5 + ITGB3 -> SRC
SRC -> SYK
SYK -> CARD9
TLR2/135446672 [TLR2] -> MYD88
MYD88 -> the complex of IRAK4 + TRAF6
the complex of IRAK4 + TRAF6 -> CHUK; the complex of TAB1/TAB2 + MAP3K7
the complex of TAB1/TAB2 + MAP3K7 -> CHUK/IKBKB/IKBKG
CHUK -> IRF7
IRF7 => 135460180 [IFNA]; 135459301 [IFNB]/135459544 [IFNB]/135459800 [IFNB]
NFKB1/RELA => BIRC2; NFKB1; RELA
TLR3 -> TICAM1
TICAM1 -> the complex of IRAK4 + TRAF6
NFKB1/RELA => IL1B; IL6; IL12A/IL12B/135446423 [IL12B]
RIGI -> MAVS
MAVS -> the complex of IRAK4 + TRAF6; TRAF3
TRAF3 -> the complex of IKBKE + TBK1
the complex of IKBKE + TBK1 -> IRF7 (phosphorylation)
IFIH1 -> MAVS
CGAS -> Cyclic GMP-AMP
Cyclic GMP-AMP -> STING1
STING1 --- TBK1
TBK1 -> IRF7
EIF2AK2 phosphorylates EIF2S1
PPP1CB/PPP1CA/PPP1CC -| EIF2S1 (dephosphorylation)
2-5A -> RNASEL
135460180 [IFNA] group (135460180 [IFNA], 135459301 [IFNB], 135459544 [IFNB], 135459800 [IFNB]) -> IFNAR1/IFNAR2
IFNAR1/IFNAR2 --- JAK1/TYK2
JAK1/TYK2 -> STAT1/STAT2 (phosphorylation)
STAT1/STAT2 => EIF2AK2
IFNG -> IFNGR1/IFNGR2
IFNGR1/IFNGR2 --- JAK1/JAK2
JAK1/JAK2 -> STAT1 (phosphorylation)
STAT1 => EIF2AK2
SOCS3 -| JAK1/TYK2
the complex of 135460887 [ABCB2]/135460885 [ABCB3] + TAPBPL/135441318 [TAPBP] --- the complex of PDIA3 + CALR
CD74 --- 135441506 [MHC2] group (135441506 [MHC2], 135441649 [MHC2], 135441660 [MHC2], 135460999 [MHC2])
SRPK1 -> SRSF1 group (SRSF1, SRSF2, SRSF3, SRSF5, SRSF6, SRSF4, 135448080 [SRSF4_5_6]) (phosphorylation)
PIK3CA group (PIK3CA, PIK3CB, PIK3CD, PIK3R3, PIK3R2, PIK3R1) -> Phosphatidylinositol-3,4,5-trisphosphate
Phosphatidylinositol-3,4,5-trisphosphate -> AKT3/AKT1/AKT2
AKT3/AKT1/AKT2 -| the complex of TSC1 + TSC2
the complex of TSC1 + TSC2 -| RHEB
RHEB -> MTOR
MTOR -| EIF4EBP1
FASLG -> FAS
FAS -> FADD
TNFRSF1A -> TRADD (indirect effect)
TRADD -> FADD
BID -> BAX; BAK1
BAX -> 135443819 [CYC]
135443819 [CYC] -> CASP9
CASP9 -> CASP3
BAK1 -> 135443819 [CYC]
BCL2 -| BAK1
APAF1 -> CASP9

Genes:
PIK3CA (135451442): phosphatidylinositol-4,5-bisphosphate 3-kinase catalytic subunit alpha/beta/delta [K00922; EC 2.7.1.153]
PIK3CB (135451673): phosphatidylinositol-4,5-bisphosphate 3-kinase catalytic subunit alpha/beta/delta [K00922; EC 2.7.1.153]
PIK3CD (135456710): phosphatidylinositol-4,5-bisphosphate 3-kinase catalytic subunit alpha/beta/delta [K00922; EC 2.7.1.153]
RNASEL (135451176): ribonuclease L [K01165]
APAF1 (135442374): apoptotic protease-activating factor [K02084]
BAX (135460840): apoptosis regulator BAX [K02159]
BCL2 (135444168): apoptosis regulator Bcl-2 [K02161]
CASP3 (135446579): caspase 3 [K02187; EC 3.4.22.56]
FADD (135449046): FAS-associated death domain protein [K02373]
NFKB1 (135446696): nuclear factor NF-kappa-B p105 subunit [K02580]
PIK3R3 (135451300): phosphoinositide-3-kinase regulatory subunit alpha/beta/delta [K02649]
PIK3R2 (135458779): phosphoinositide-3-kinase regulatory subunit alpha/beta/delta [K02649]
PIK3R1 (135459365): phosphoinositide-3-kinase regulatory subunit alpha/beta/delta [K02649]
TNFRSF1A (135452564): tumor necrosis factor receptor superfamily member 1A [K03158]
TRADD (135452931): tumor necrosis factor receptor type 1-associated DEATH domain protein [K03171]
TRAF2 (135454871): TNF receptor-associated factor 2 [K03173; EC 2.3.2.27]
TRAF3 (135448089): TNF receptor-associated factor 3 [K03174]
TRAF6 (135448458): TNF receptor-associated factor 6 [K03175; EC 2.3.2.27]
EIF2S1 (135448593): translation initiation factor 2 subunit 1 [K03237]
EIF2B1 (135454499): translation initiation factor eIF-2B subunit alpha [K03239]
EIF2B5 (135451772): translation initiation factor eIF-2B subunit epsilon [K03240]
EIF2B3 (135451204): translation initiation factor eIF-2B subunit gamma [K03241]
EIF2B4 (135446284): translation initiation factor eIF-2B subunit delta [K03680]
EIF2B2 (135448027): translation initiation factor eIF-2B subunit beta [K03754]
C5 (135454976): complement component 5 [K03994]
FASLG (135451174): tumor necrosis factor ligand superfamily member 6 [K04389]
FAS (135449787): tumor necrosis factor receptor superfamily member 6 [K04390]
CASP9 (135456694): caspase 9 [K04399; EC 3.4.22.62]
TAB1 (135442506): TAK1-binding protein 1 [K04403]
TAB2 (135445632): TAK1-binding protein 2 [K04404]
MAP3K7 (135445207): mitogen-activated protein kinase kinase kinase 7 [K04427; EC 2.7.11.25]
JAK2 (135459375): Janus kinase 2 [K04447; EC 2.7.10.2]
TP53 (135460545): LOW QUALITY PROTEIN: cellular tumor antigen p53 [K04451]
AKT3 (135445789): RAC serine/threonine-protein kinase [K04456; EC 2.7.11.1]
AKT1 (135448072): RAC serine/threonine-protein kinase [K04456; EC 2.7.11.1]
AKT2 (135460642): RAC serine/threonine-protein kinase [K04456; EC 2.7.11.1]
CHUK (135449409): inhibitor of nuclear factor kappa-B kinase subunit alpha [K04467; EC 2.7.11.10]
IL1B (135456829): interleukin 1 beta [K04519]
BCL2L1 (135456478): bcl-2-like protein 1 [K04570]
IFNG (135456948): interferon gamma [K04687]
SOCS3 (135455505): suppressor of cytokine signaling 3 [K04696]
BID (135459564): BH3 interacting domain death agonist [K04726]
MYD88 (135443551): myeloid differentiation primary response protein MyD88 [K04729]
IRAK4 (135442232): interleukin-1 receptor-associated kinase 4 [K04733; EC 2.7.11.1]
NFKBIA (135448239): NF-kappa-B inhibitor alpha [K04734]
RELA (135460342): transcription factor p65 [K04735]
IFNAR1 (135443822): interferon receptor 1 [K05130]
IFNAR2 (135443845): interferon receptor 2 [K05131]
IFNGR1 (135445607): interferon gamma receptor 1 [K05132]
IFNGR2 (135443798): interferon gamma receptor 2 [K05133]
TLR3 (135447288): toll-like receptor 3 [K05401]
IL6 (135442901): interleukin 6 [K05405]
IL12A (135451810): interleukin 12A [K05406]
TBK1 (135442262): TANK-binding kinase 1 [K05410; EC 2.7.11.10]
135460180: interferon alpha [K05414]
135459301: interferon-like [K05415]
135459544: interferon-like [K05415]
135459800: interferon-like [K05415]
135446423: interleukin 12B [K05425]
IL12B (135453730): interleukin 12B [K05425]
135460887: ATP-binding cassette, subfamily B (MDR/TAP), member 2 [K05653; EC 7.4.2.14]
135460885: ATP-binding cassette, subfamily B (MDR/TAP), member 3 [K05654; EC 7.4.2.14]
SRC (135456093): tyrosine-protein kinase Src [K05704; EC 2.7.10.2]
TICAM1 (135458889): toll-like receptor adapter molecule 1 [K05842]
SYK (135459528): spleen tyrosine kinase [K05855; EC 2.7.10.2]
135457467: poliovirus receptor-related protein 1 [K06081]
PPP1CB (135445837): serine/threonine-protein phosphatase PP1 catalytic subunit [K06269; EC 3.1.3.16]
PPP1CA (135448984): serine/threonine-protein phosphatase PP1 catalytic subunit [K06269; EC 3.1.3.16]
PPP1CC (135454483): serine/threonine-protein phosphatase PP1 catalytic subunit [K06269; EC 3.1.3.16]
ITGA5 (135459063): integrin alpha 5 [K06484]
ITGB3 (135458623): integrin beta 3 [K06493]
CD74 (135453753): CD74 antigen [K06505]
135441506: class II histocompatibility antigen, B-L beta chain-like [K06752]
135441649: HLA class II histocompatibility antigen, DM alpha chain [K06752]
135441660: class II histocompatibility antigen, B-L beta chain-like [K06752]
135460999: HLA class II histocompatibility antigen, DR beta 4 chain-like [K06752]
MTOR (135456547): serine/threonine-protein kinase mTOR [K07203; EC 2.7.11.1]
EIF4EBP1 (135456933): eukaryotic translation initiation factor 4E binding protein 1 [K07205]
TSC1 (135454896): tuberous sclerosis 1 [K07206]
TSC2 (135454394): tuberous sclerosis 2 [K07207]
RHEB (135443566): Ras homolog enriched in brain [K07208]
IKBKB (135456823): inhibitor of nuclear factor kappa-B kinase subunit beta [K07209; EC 2.7.11.10]
IKBKG (135461073): inhibitor of nuclear factor kappa-B kinase subunit gamma [K07210]
IKBKE (135458039): inhibitor of nuclear factor kappa-B kinase subunit epsilon [K07211; EC 2.7.11.10]
PTPN11 (135454619): tyrosine-protein phosphatase non-receptor type 11 [K07293; EC 3.1.3.48]
B2M (135452169): beta-2-microglobulin [K08055]
PDIA3 (135452259): protein disulfide-isomerase A3 [K08056; EC 5.3.4.1]
CALR (135460461): calreticulin [K08057]
135441318: TAP binding protein (tapasin) [K08058]
TAPBPL (135441912): TAP binding protein (tapasin) [K08058]
135443819: cytochrome c [K08738]
135441977: POU domain transcription factor, class 2 [K09364]
POU2F1 (135454949): POU domain transcription factor, class 2 [K09364]
POU2F3 (135457439): POU domain transcription factor, class 2 [K09364]
IRF7 (135448539): interferon regulatory factor 7 [K09447]
TRAF5 (135445894): TNF receptor-associated factor 5 [K09849]
PML (135452080): E3 SUMO-protein ligase PML [K10054; EC 2.3.2.-]
135446672: toll-like receptor 2 [K10159]
TLR2 (135447324): toll-like receptor 2 [K10159]
JAK1 (135450862): Janus kinase 1 [K11217; EC 2.7.10.2]
TYK2 (135460456): non-receptor tyrosine-protein kinase TYK2 [K11219; EC 2.7.10.2]
STAT1 (135450153): signal transducer and activator of transcription 1 [K11220]
STAT2 (135459115): signal transducer and activator of transcription 2 [K11221]
RIGI (135459785): ATP-dependent RNA helicase DDX58 [K12646; EC 5.6.2.6]
IFIH1 (135450419): interferon-induced helicase C domain-containing protein 1 [K12647; EC 5.6.2.6]
MAVS (135447159): mitochondrial antiviral-signaling protein [K12648]
STING1 (135453663): stimulator of interferon genes protein [K12654]
CARD9 (135454966): caspase recruitment domain-containing protein 9 [K12794]
ALYREF (135455441): THO complex subunit 4 [K12881]
SRSF1 (135455837): serine/arginine-rich splicing factor 1 [K12890]
SRSF2 (135455508): serine/arginine-rich splicing factor 2/8 [K12891]
SRSF3 (135458138): serine/arginine-rich splicing factor 3 [K12892]
135448080: serine/arginine-rich splicing factor 4/5/6 [K12893]
SRSF5 (135448104): serine/arginine-rich splicing factor 4/5/6 [K12893]
SRSF6 (135456418): serine/arginine-rich splicing factor 4/5/6 [K12893]
SRSF4 (135457323): serine/arginine-rich splicing factor 4/5/6 [K12893]
BAK1 (135458227): Bcl-2 homologous antagonist/killer [K14021]
HCFC1 (135460215): host cell factor 1 [K14966]
SRPK1 (135458219): serine/threonine-protein kinase SRPK1 [K15409; EC 2.7.11.1]
BIRC2 (135450409): baculoviral IAP repeat-containing protein 2/3 [K16060]
EIF2AK2 (135445758): eukaryotic translation initiation factor 2-alpha kinase 2 [K16195; EC 2.7.11.1]
CGAS (135445241): cyclic GMP-AMP synthase [K17834; EC 2.7.7.86]
HCFC2 (135442604): host cell factor 2 isoform X1 [K27390]

This pathway is Herpes simplex virus 1 infection - Zonotrichia leucophrys gambelii (white-crowned sparrow).
KEGG pathway zle05168
Class: Human Diseases > Infectious disease: viral

Herpes simplex virus 1(HSV-1) is a common human pathogen, which initially infects orofacial mucosal surfaces. The virus replicates in epithelial cells at these sites, causing clinically overt disease characterized by vesicular lesions. HSV-1 then penetrates to the nervous system and establishes latency in sensory neurons. Throughout the lifetime of the host, HSV-1 may reactivate from its latent state and reinitiate a lytic infection cycle. HSV-1 has developed various mechanisms to escape its host innate immune responses and increased its capacity to replicate and to persist. ICP34.5, ICP0, ICP27, Us11 and Vhs (UL41) are the proteins involved in viral interference.
